# Bostr.3359s0130 targets

Organism: Boechera stricta
Source: PlantRegMap
Method: promoter motif matches that lie in conserved elements or pass the FunTFBS conservation filter

Targets with a functional binding site (FunTFBS) (19):
Bostr.0556s0395, Bostr.0568s0112, Bostr.0697s0157, Bostr.11568s0008, Bostr.11793s0089, Bostr.12659s0402, Bostr.13083s0021, Bostr.15697s0244, Bostr.15774s0332, Bostr.2021s0094, Bostr.25219s0129, Bostr.26833s0135, Bostr.26833s0595, Bostr.2902s0114, Bostr.29827s0072, Bostr.3148s0002, Bostr.3640s0106, Bostr.3640s0107, Bostr.8819s0088

Targets with a motif in a conserved element (70):
Bostr.0124s0069, Bostr.0556s0391, Bostr.0556s0738, Bostr.0556s0770, Bostr.0568s0015, Bostr.0568s0494, Bostr.10273s0038, Bostr.10273s0055, Bostr.12302s0006, Bostr.12302s0150, Bostr.12659s0112, Bostr.12659s0113, Bostr.12659s0320, Bostr.12659s0399, Bostr.13083s0036, Bostr.13129s0159, Bostr.13404s0002, Bostr.1460s0007, Bostr.15697s0330, Bostr.15697s0461, Bostr.18351s0153, Bostr.18473s0381, Bostr.19424s0248, Bostr.19424s0599, Bostr.19427s0023,
Bostr.19427s0026, Bostr.20505s0124, Bostr.22252s0103, Bostr.23794s0176, Bostr.23794s0189, Bostr.23794s0190, Bostr.23794s0453, Bostr.23794s0722, Bostr.24513s0011, Bostr.24513s0101, Bostr.25219s0079, Bostr.25219s0281, Bostr.25219s0510, Bostr.25219s0511, Bostr.25219s0543, Bostr.25219s0562, Bostr.25494s0036, Bostr.25494s0055, Bostr.2570s0249, Bostr.2570s0305, Bostr.25993s0369, Bostr.25993s0450, Bostr.26527s0319, Bostr.26527s0320, Bostr.26833s0170,
Bostr.27991s0028, Bostr.27991s0029, Bostr.29246s0012, Bostr.29827s0123, Bostr.30275s0244, Bostr.30275s0331, Bostr.30275s0345, Bostr.30275s0413, Bostr.3148s0144, Bostr.3288s0067, Bostr.3288s0210, Bostr.3359s0078, Bostr.3359s0123, Bostr.3640s0076, Bostr.3877s0021, Bostr.7128s0012, Bostr.7365s0035, Bostr.7867s0980, Bostr.7867s1041, Bostr.7867s1283
